Lysine biosynthesis in Haemophilus seminalis
Subsystem of 2609963.3 (emmamglass/ProbioticsAndWomensHealth), a genome-scale metabolic model of Haemophilus seminalis. It holds 10 reactions and 12 genes.
The model file names no subsystems; reactions are grouped by the subsystem or pathway that their identifiers have in BiGG, VMH, KEGG or MetaCyc, so a group may be only a fragment of its pathway.
Identifiers like hik:HifGL_001305 are KEGG genes, often of other species, which seem to stand in for this genome's matching genes.

- Succinyl-CoA + tetrahydrodipicolinate + H2O ⇌ N-Succinyl-L-2-amino-6-oxopimelate + CoA in the cytosol. Succinyl-Coa:2,3,4,5-Tetrahydropyridine-2,6-Dicarboxylate N-Succinyltransferase (EC 2.3.1.117), encoded by hik:HifGL_001305 or sper:EW093_11820.
- 2-Oxoglutarate + N-Succinyl-L-2,6-diaminopimelate ⇌ L-Glutamate + N-Succinyl-L-2-amino-6-oxopimelate in the cytosol. N-Succinyl-L-2,6-Diaminoheptanedioate:2-Oxoglutarate Amino-Transferase (EC 2.6.1.17), no gene assigned.
- N-Succinyl-L-2,6-diaminopimelate + H2O ⇌ LL-2,6-Diaminopimelate + Succinate in the cytosol. N-Succinyl-LL-2,6-diaminoheptanedioate amidohydrolase (EC 3.5.1.18), encoded by hay:C3V42_07470.
- LL-2,6-Diaminopimelate ⇌ meso-2,6-Diaminopimelate in the cytosol. DAPE (EC 5.1.1.7), encoded by hay:C3V42_04145.
- meso-2,6-Diaminopimelate + H+ → L-Lysine + CO2 in the cytosol. DAP-decarboxylase (EC 4.1.1.20), encoded by hhz:NCTC10839_00437.
- UDP-N-acetylmuramoyl-L-alanyl-D-glutamate + ATP + meso-2,6-Diaminopimelate → UDP-N-acetylmuramoyl-L-alanyl-D-gamma-glutamyl-meso-2-6-diaminopimelate + ADP + Phosphate + H+ in the cytosol. Udp-N-Acetylmuramoyl-L-Alanyl-D-Glutamate:(L)-Meso-2,6-Diaminoheptanedioate Gamma-Ligase (Adp-Forming) (EC 6.3.2.13), encoded by hay:C3V42_01510.
- Ala-Ala + UDP-N-acetylmuramoyl-L-alanyl-D-gamma-glutamyl-meso-2-6-diaminopimelate + ATP ⇌ Phosphate + UDP-N-acetylmuramoyl-L-alanyl-D-glutamyl-6-carboxy-L-lysyl-D-alanyl- D-alanine + ADP + H+ in the cytosol. UDP-N-acetylmuramoyl-L-alanyl-D-glutamyl-meso-2,6-diaminopimeloyl-D-alanyl-D-alanine synthetase (EC 6.3.2.10, 6.3.2.15), encoded by kim:G3T16_04170 or hhz:NCTC10839_01087 or hmo:HM1_1592 or halk:CUU95_12670.
- N-acetyl-LL-2,6-diaminopimelate + H2O ⇌ LL-2,6-Diaminopimelate + Acetate in the cytosol. N6-Acetyl-LL-2,6-diaminoheptanedioate amidohydrolase (EC 3.5.1.47), encoded by ble:BleG1_2410.
- NAD + tetrahydrodipicolinate ⇌ Dihydrodipicolinate + NADH + H+ in the cytosol. (S)-2,3,4,5-tetrahydropyridine-2,6-dicarboxylate:NAD(P)+ oxidoreductase (EC 1.3.1.26), encoded by hay:C3V42_08175.
- NADP + tetrahydrodipicolinate ⇌ NADPH + H+ + Dihydrodipicolinate in the cytosol. (S)-2,3,4,5-tetrahydropyridine-2,6-dicarboxylate:NAD(P)+ oxidoreductase (EC 1.3.1.26), encoded by hay:C3V42_08175.